AGORA2 Dorea longicatena ERR1022324: Butanoate metabolism
Organism: Dorea longicatena ERR1022324
3 reactions and 2 genes.

1. 4-Hydroxybutanoate:NAD+ oxidoreductase (4HBNOX), EC 1.1.1.61
   4-Hydroxybutanoate + NAD+ <-> H+ + NADH + Succinic semialdehyde  (cytosol)
   Genes: ERR1022324.contigs.RAST.CDS.139

2. Acetyl-CoA:acetoacetyl-CoA transferase, reversible (ACACCTr), EC 2.8.3.8
   Acetoacetyl-CoA + Acetate <-> Acetoacetate + Acetyl-CoA  (cytosol)
   Genes: ERR1022324.contigs.RAST.CDS.2134 and unknown gene

3. Acetyl-CoA:butyrate-CoA transferase, reversible (BUTCTr), EC 2.8.3.8
   Acetate + Butanoyl-CoA <-> Acetyl-CoA + Butyrate  (cytosol)
   Genes: ERR1022324.contigs.RAST.CDS.2134 and unknown gene

Genes: ERR1022324.contigs.RAST.CDS.139, ERR1022324.contigs.RAST.CDS.2134